Organism: Cajanus cajan
Source: PlantRegMap (part 2 of 2)
Method: promoter scan with the factor's binding motif, no further support

Genes with the motif in their promoter, continued:
C.cajan_22342, C.cajan_22347, C.cajan_22349, C.cajan_22382, C.cajan_22383, C.cajan_22458, C.cajan_22478, C.cajan_22496, C.cajan_22519, C.cajan_22532, C.cajan_22592, C.cajan_22620, C.cajan_22637, C.cajan_22661, C.cajan_22667, C.cajan_22733, C.cajan_22765, C.cajan_22777, C.cajan_22829, C.cajan_22886, C.cajan_22889, C.cajan_22900, C.cajan_22927, C.cajan_22931, C.cajan_22948,
C.cajan_22959, C.cajan_22965, C.cajan_22984, C.cajan_23007, C.cajan_23046, C.cajan_23093, C.cajan_23097, C.cajan_23111, C.cajan_23118, C.cajan_23121, C.cajan_23132, C.cajan_23144, C.cajan_23176, C.cajan_23203, C.cajan_23210, C.cajan_23211, C.cajan_23215, C.cajan_23223, C.cajan_23230, C.cajan_23252, C.cajan_23254, C.cajan_23259, C.cajan_23300, C.cajan_23305, C.cajan_23417,
C.cajan_23418, C.cajan_23420, C.cajan_23428, C.cajan_23436, C.cajan_23444, C.cajan_23449, C.cajan_23509, C.cajan_23617, C.cajan_23620, C.cajan_23623, C.cajan_23681, C.cajan_23696, C.cajan_23760, C.cajan_23766, C.cajan_23789, C.cajan_23833, C.cajan_23861, C.cajan_23890, C.cajan_23990, C.cajan_23994, C.cajan_23999, C.cajan_24000, C.cajan_24007, C.cajan_24023, C.cajan_24024,
C.cajan_24065, C.cajan_24067, C.cajan_24096, C.cajan_24104, C.cajan_24108, C.cajan_24113, C.cajan_24115, C.cajan_24145, C.cajan_24168, C.cajan_24252, C.cajan_24260, C.cajan_24299, C.cajan_24301, C.cajan_24349, C.cajan_24359, C.cajan_24422, C.cajan_24454, C.cajan_24458, C.cajan_24514, C.cajan_24517, C.cajan_24536, C.cajan_24557, C.cajan_24561, C.cajan_24577, C.cajan_24591,
C.cajan_24619, C.cajan_24639, C.cajan_24662, C.cajan_24685, C.cajan_24690, C.cajan_24757, C.cajan_24794, C.cajan_24878, C.cajan_24879, C.cajan_24902, C.cajan_24910, C.cajan_24918, C.cajan_24929, C.cajan_24930, C.cajan_24941, C.cajan_24991, C.cajan_25016, C.cajan_25026, C.cajan_25045, C.cajan_25059, C.cajan_25077, C.cajan_25078, C.cajan_25144, C.cajan_25225, C.cajan_25247,
C.cajan_25250, C.cajan_25314, C.cajan_25319, C.cajan_25341, C.cajan_25352, C.cajan_25360, C.cajan_25385, C.cajan_25397, C.cajan_25411, C.cajan_25413, C.cajan_25414, C.cajan_25440, C.cajan_25444, C.cajan_25478, C.cajan_25482, C.cajan_25489, C.cajan_25497, C.cajan_25499, C.cajan_25513, C.cajan_25520, C.cajan_25525, C.cajan_25538, C.cajan_25567, C.cajan_25584, C.cajan_25593,
C.cajan_25602, C.cajan_25650, C.cajan_25724, C.cajan_25725, C.cajan_25737, C.cajan_25765, C.cajan_25791, C.cajan_25796, C.cajan_25808, C.cajan_25828, C.cajan_25852, C.cajan_25905, C.cajan_25909, C.cajan_25912, C.cajan_25929, C.cajan_25997, C.cajan_26008, C.cajan_26022, C.cajan_26024, C.cajan_26029, C.cajan_26096, C.cajan_26099, C.cajan_26101, C.cajan_26110, C.cajan_26127,
C.cajan_26133, C.cajan_26169, C.cajan_26173, C.cajan_26195, C.cajan_26208, C.cajan_26215, C.cajan_26243, C.cajan_26260, C.cajan_26354, C.cajan_26390, C.cajan_26405, C.cajan_26421, C.cajan_26479, C.cajan_26506, C.cajan_26567, C.cajan_26621, C.cajan_26665, C.cajan_26785, C.cajan_26822, C.cajan_26824, C.cajan_26857, C.cajan_26923, C.cajan_26953, C.cajan_26957, C.cajan_26968,
C.cajan_26985, C.cajan_27034, C.cajan_27043, C.cajan_27095, C.cajan_27113, C.cajan_27125, C.cajan_27130, C.cajan_27157, C.cajan_27189, C.cajan_27191, C.cajan_27192, C.cajan_27197, C.cajan_27231, C.cajan_27238, C.cajan_27242, C.cajan_27248, C.cajan_27256, C.cajan_27275, C.cajan_27279, C.cajan_27295, C.cajan_27301, C.cajan_27312, C.cajan_27339, C.cajan_27343, C.cajan_27470,
C.cajan_27473, C.cajan_27479, C.cajan_27492, C.cajan_27497, C.cajan_27520, C.cajan_27522, C.cajan_27532, C.cajan_27536, C.cajan_27555, C.cajan_27581, C.cajan_27585, C.cajan_27588, C.cajan_27615, C.cajan_27619, C.cajan_27672, C.cajan_27680, C.cajan_27702, C.cajan_27707, C.cajan_27725, C.cajan_27765, C.cajan_27785, C.cajan_27794, C.cajan_27807, C.cajan_27829, C.cajan_27864,
C.cajan_27865, C.cajan_27889, C.cajan_27902, C.cajan_27936, C.cajan_27944, C.cajan_27975, C.cajan_28080, C.cajan_28100, C.cajan_28139, C.cajan_28145, C.cajan_28154, C.cajan_28158, C.cajan_28171, C.cajan_28173, C.cajan_28210, C.cajan_28239, C.cajan_28273, C.cajan_28293, C.cajan_28343, C.cajan_28350, C.cajan_28385, C.cajan_28386, C.cajan_28387, C.cajan_28392, C.cajan_28412,
C.cajan_28414, C.cajan_28423, C.cajan_28449, C.cajan_28538, C.cajan_28565, C.cajan_28566, C.cajan_28593, C.cajan_28596, C.cajan_28627, C.cajan_28631, C.cajan_28651, C.cajan_28749, C.cajan_28769, C.cajan_28836, C.cajan_28853, C.cajan_28908, C.cajan_28937, C.cajan_28942, C.cajan_28943, C.cajan_29002, C.cajan_29061, C.cajan_29092, C.cajan_29099, C.cajan_29106, C.cajan_29116,
C.cajan_29126, C.cajan_29145, C.cajan_29153, C.cajan_29159, C.cajan_29164, C.cajan_29177, C.cajan_29185, C.cajan_29238, C.cajan_29239, C.cajan_29269, C.cajan_29341, C.cajan_29346, C.cajan_29354, C.cajan_29395, C.cajan_29396, C.cajan_29412, C.cajan_29415, C.cajan_29429, C.cajan_29430, C.cajan_29433, C.cajan_29443, C.cajan_29444, C.cajan_29532, C.cajan_29544, C.cajan_29586,
C.cajan_29611, C.cajan_29617, C.cajan_29633, C.cajan_29641, C.cajan_29642, C.cajan_29643, C.cajan_29655, C.cajan_29683, C.cajan_29711, C.cajan_29714, C.cajan_29763, C.cajan_29770, C.cajan_29773, C.cajan_29780, C.cajan_29800, C.cajan_29816, C.cajan_29820, C.cajan_29827, C.cajan_29829, C.cajan_29833, C.cajan_29870, C.cajan_29882, C.cajan_29904, C.cajan_29942, C.cajan_29952,
C.cajan_29961, C.cajan_29993, C.cajan_30010, C.cajan_30018, C.cajan_30034, C.cajan_30066, C.cajan_30089, C.cajan_30100, C.cajan_30104, C.cajan_30120, C.cajan_30121, C.cajan_30127, C.cajan_30130, C.cajan_30137, C.cajan_30146, C.cajan_30219, C.cajan_30226, C.cajan_30231, C.cajan_30274, C.cajan_30296, C.cajan_30325, C.cajan_30326, C.cajan_30347, C.cajan_30356, C.cajan_30380,
C.cajan_30397, C.cajan_30419, C.cajan_30468, C.cajan_30511, C.cajan_30520, C.cajan_30548, C.cajan_30551, C.cajan_30557, C.cajan_30594, C.cajan_30634, C.cajan_30663, C.cajan_30676, C.cajan_30685, C.cajan_30686, C.cajan_30688, C.cajan_30706, C.cajan_30711, C.cajan_30726, C.cajan_30800, C.cajan_30806, C.cajan_30844, C.cajan_30865, C.cajan_30995, C.cajan_31014, C.cajan_31034,
C.cajan_31071, C.cajan_31091, C.cajan_31102, C.cajan_31139, C.cajan_31170, C.cajan_31209, C.cajan_31213, C.cajan_31221, C.cajan_31232, C.cajan_31234, C.cajan_31265, C.cajan_31273, C.cajan_31289, C.cajan_31310, C.cajan_31314, C.cajan_31333, C.cajan_31340, C.cajan_31342, C.cajan_31379, C.cajan_31384, C.cajan_31423, C.cajan_31469, C.cajan_31550, C.cajan_31585, C.cajan_31594,
C.cajan_31598, C.cajan_31623, C.cajan_31636, C.cajan_31638, C.cajan_31656, C.cajan_31659, C.cajan_31763, C.cajan_31775, C.cajan_31826, C.cajan_31846, C.cajan_31856, C.cajan_31879, C.cajan_31923, C.cajan_31925, C.cajan_31931, C.cajan_31951, C.cajan_31960, C.cajan_31994, C.cajan_32008, C.cajan_32013, C.cajan_32071, C.cajan_32076, C.cajan_32077, C.cajan_32096, C.cajan_32103,
C.cajan_32118, C.cajan_32131, C.cajan_32154, C.cajan_32155, C.cajan_32171, C.cajan_32188, C.cajan_32194, C.cajan_32272, C.cajan_32306, C.cajan_32357, C.cajan_32376, C.cajan_32384, C.cajan_32479, C.cajan_32536, C.cajan_32567, C.cajan_32574, C.cajan_32582, C.cajan_32592, C.cajan_32602, C.cajan_32631, C.cajan_32731, C.cajan_32732, C.cajan_32734, C.cajan_32769, C.cajan_32783,
C.cajan_32787, C.cajan_32846, C.cajan_32849, C.cajan_32855, C.cajan_32873, C.cajan_32882, C.cajan_32906, C.cajan_32915, C.cajan_32916, C.cajan_32927, C.cajan_32953, C.cajan_32969, C.cajan_32988, C.cajan_33026, C.cajan_33109, C.cajan_33141, C.cajan_33170, C.cajan_33211, C.cajan_33237, C.cajan_33343, C.cajan_33357, C.cajan_33384, C.cajan_33492, C.cajan_33494, C.cajan_33539,
C.cajan_33540, C.cajan_33590, C.cajan_33601, C.cajan_33661, C.cajan_33737, C.cajan_33808, C.cajan_33882, C.cajan_33910, C.cajan_33920, C.cajan_34007, C.cajan_34040, C.cajan_34118, C.cajan_34187, C.cajan_34289, C.cajan_34340, C.cajan_34344, C.cajan_34348, C.cajan_34357, C.cajan_34408, C.cajan_34442, C.cajan_34476, C.cajan_34531, C.cajan_34540, C.cajan_34550, C.cajan_34577,
C.cajan_34593, C.cajan_34622, C.cajan_34623, C.cajan_34627, C.cajan_34649, C.cajan_34687, C.cajan_34688, C.cajan_34754, C.cajan_34772, C.cajan_34784, C.cajan_34790, C.cajan_34818, C.cajan_34838, C.cajan_34905, C.cajan_34916, C.cajan_34949, C.cajan_34951, C.cajan_34952, C.cajan_34956, C.cajan_34972, C.cajan_34977, C.cajan_34997, C.cajan_35075, C.cajan_35079, C.cajan_35118,
C.cajan_35124, C.cajan_35125, C.cajan_35267, C.cajan_35271, C.cajan_35312, C.cajan_35316, C.cajan_35363, C.cajan_35401, C.cajan_35412, C.cajan_35448, C.cajan_35459, C.cajan_35497, C.cajan_35510, C.cajan_35550, C.cajan_35555, C.cajan_35654, C.cajan_35687, C.cajan_35691, C.cajan_35694, C.cajan_35698, C.cajan_35759, C.cajan_35760, C.cajan_35880, C.cajan_35997, C.cajan_36001,
C.cajan_36017, C.cajan_36026, C.cajan_36028, C.cajan_36034, C.cajan_36036, C.cajan_36056, C.cajan_36057, C.cajan_36094, C.cajan_36098, C.cajan_36127, C.cajan_36172, C.cajan_36197, C.cajan_36256, C.cajan_36268, C.cajan_36279, C.cajan_36289, C.cajan_36299, C.cajan_36301, C.cajan_36321, C.cajan_36380, C.cajan_36394, C.cajan_36423, C.cajan_36457, C.cajan_36517, C.cajan_36530,
C.cajan_36553, C.cajan_36646, C.cajan_36660, C.cajan_36722, C.cajan_36765, C.cajan_36792, C.cajan_36795, C.cajan_36808, C.cajan_36815, C.cajan_36823, C.cajan_36837, C.cajan_36838, C.cajan_36839, C.cajan_36843, C.cajan_36907, C.cajan_36949, C.cajan_36950, C.cajan_36952, C.cajan_36966, C.cajan_36977, C.cajan_36979, C.cajan_37006, C.cajan_37014, C.cajan_37082, C.cajan_37146,
C.cajan_37225, C.cajan_37281, C.cajan_37337, C.cajan_37354, C.cajan_37394, C.cajan_37447, C.cajan_37478, C.cajan_37496, C.cajan_37518, C.cajan_37563, C.cajan_37584, C.cajan_37671, C.cajan_37699, C.cajan_37712, C.cajan_37751, C.cajan_37769, C.cajan_37770, C.cajan_37784, C.cajan_37786, C.cajan_37808, C.cajan_37827, C.cajan_37846, C.cajan_37850, C.cajan_37858, C.cajan_37872,
C.cajan_37901, C.cajan_37921, C.cajan_37928, C.cajan_37934, C.cajan_37939, C.cajan_37990, C.cajan_37999, C.cajan_38086, C.cajan_38094, C.cajan_38099, C.cajan_38118, C.cajan_38124, C.cajan_38156, C.cajan_38186, C.cajan_38188, C.cajan_38206, C.cajan_38305, C.cajan_38312, C.cajan_38368, C.cajan_38380, C.cajan_38409, C.cajan_38414, C.cajan_38416, C.cajan_38421, C.cajan_38457,
C.cajan_38571, C.cajan_38578, C.cajan_38581, C.cajan_38583, C.cajan_38619, C.cajan_38644, C.cajan_38677, C.cajan_38734, C.cajan_38785, C.cajan_38808, C.cajan_38830, C.cajan_38878, C.cajan_38879, C.cajan_38885, C.cajan_38927, C.cajan_38928, C.cajan_38950, C.cajan_38964, C.cajan_38973, C.cajan_38978, C.cajan_38994, C.cajan_39055, C.cajan_39068, C.cajan_39111, C.cajan_39136,
C.cajan_39159, C.cajan_39171, C.cajan_39202, C.cajan_39256, C.cajan_39283, C.cajan_39312, C.cajan_39333, C.cajan_39357, C.cajan_39399, C.cajan_39405, C.cajan_39410, C.cajan_39495, C.cajan_39530, C.cajan_39535, C.cajan_39576, C.cajan_39609, C.cajan_39647, C.cajan_39685, C.cajan_39687, C.cajan_39692, C.cajan_39703, C.cajan_39724, C.cajan_39736, C.cajan_39739, C.cajan_39744,
C.cajan_39787, C.cajan_39789, C.cajan_39841, C.cajan_39848, C.cajan_39851, C.cajan_39855, C.cajan_39893, C.cajan_39921, C.cajan_39922, C.cajan_39925, C.cajan_39950, C.cajan_39965, C.cajan_39970, C.cajan_40003, C.cajan_40070, C.cajan_40075, C.cajan_40101, C.cajan_40102, C.cajan_40134, C.cajan_40138, C.cajan_40252, C.cajan_40254, C.cajan_40255, C.cajan_40256, C.cajan_40310,
C.cajan_40311, C.cajan_40353, C.cajan_40379, C.cajan_40386, C.cajan_40392, C.cajan_40394, C.cajan_40397, C.cajan_40411, C.cajan_40427, C.cajan_40429, C.cajan_40473, C.cajan_40485, C.cajan_40490, C.cajan_40496, C.cajan_40501, C.cajan_40591, C.cajan_40608, C.cajan_40707, C.cajan_40738, C.cajan_40741, C.cajan_40783, C.cajan_40790, C.cajan_40828, C.cajan_40893, C.cajan_40934,
C.cajan_40960, C.cajan_40961, C.cajan_40962, C.cajan_40968, C.cajan_40987, C.cajan_41016, C.cajan_41036, C.cajan_41038, C.cajan_41047, C.cajan_41048, C.cajan_41052, C.cajan_41056, C.cajan_41093, C.cajan_41125, C.cajan_41126, C.cajan_41188, C.cajan_41235, C.cajan_41238, C.cajan_41297, C.cajan_41310, C.cajan_41365, C.cajan_41371, C.cajan_41375, C.cajan_41408, C.cajan_41412,
C.cajan_41434, C.cajan_41436, C.cajan_41444, C.cajan_41448, C.cajan_41462, C.cajan_41523, C.cajan_41526, C.cajan_41533, C.cajan_41581, C.cajan_41587, C.cajan_41588, C.cajan_41593, C.cajan_41604, C.cajan_41609, C.cajan_41614, C.cajan_41618, C.cajan_41638, C.cajan_41648, C.cajan_41691, C.cajan_41728, C.cajan_41731, C.cajan_41738, C.cajan_41756, C.cajan_41778, C.cajan_41794,
C.cajan_41797, C.cajan_41905, C.cajan_41944, C.cajan_41949, C.cajan_41955, C.cajan_41980, C.cajan_42025, C.cajan_42063, C.cajan_42065, C.cajan_42208, C.cajan_42216, C.cajan_42237, C.cajan_42245, C.cajan_42312, C.cajan_42319, C.cajan_42322, C.cajan_42333, C.cajan_42335, C.cajan_42351, C.cajan_42375, C.cajan_42401, C.cajan_42406, C.cajan_42428, C.cajan_42470, C.cajan_42474,
C.cajan_42476, C.cajan_42491, C.cajan_42543, C.cajan_42552, C.cajan_42566, C.cajan_42668, C.cajan_42719, C.cajan_42727, C.cajan_42745, C.cajan_42748, C.cajan_42751, C.cajan_42783, C.cajan_42787, C.cajan_42794, C.cajan_42805, C.cajan_42814, C.cajan_42834, C.cajan_42841, C.cajan_42855, C.cajan_42891, C.cajan_42912, C.cajan_42936, C.cajan_42966, C.cajan_43012, C.cajan_43060,
C.cajan_43062, C.cajan_43098, C.cajan_43108, C.cajan_43120, C.cajan_43150, C.cajan_43156, C.cajan_43174, C.cajan_43189, C.cajan_43202, C.cajan_43346, C.cajan_43386, C.cajan_43397, C.cajan_43404, C.cajan_43406, C.cajan_43407, C.cajan_43480, C.cajan_43530, C.cajan_43531, C.cajan_43579, C.cajan_43604, C.cajan_43606, C.cajan_43609, C.cajan_43650, C.cajan_43653, C.cajan_43655,
C.cajan_43698, C.cajan_43737, C.cajan_43743, C.cajan_43745, C.cajan_43763, C.cajan_43768, C.cajan_43802, C.cajan_43880, C.cajan_43903, C.cajan_43908, C.cajan_43926, C.cajan_43966, C.cajan_43980, C.cajan_43999, C.cajan_44005, C.cajan_44031, C.cajan_44037, C.cajan_44039, C.cajan_44042, C.cajan_44046, C.cajan_44057, C.cajan_44068, C.cajan_44105, C.cajan_44159, C.cajan_44169,
C.cajan_44170, C.cajan_44175, C.cajan_44187, C.cajan_44207, C.cajan_44229, C.cajan_44287, C.cajan_44289, C.cajan_44290, C.cajan_44306, C.cajan_44330, C.cajan_44333, C.cajan_44363, C.cajan_44364, C.cajan_44387, C.cajan_44429, C.cajan_44436, C.cajan_44448, C.cajan_44476, C.cajan_44554, C.cajan_44556, C.cajan_44601, C.cajan_44644, C.cajan_44648, C.cajan_44654, C.cajan_44684,
C.cajan_44752, C.cajan_44779, C.cajan_44826, C.cajan_44836, C.cajan_44854, C.cajan_44855, C.cajan_44898, C.cajan_44922, C.cajan_44946, C.cajan_45153, C.cajan_45194, C.cajan_45200, C.cajan_45203, C.cajan_45212, C.cajan_45230, C.cajan_45282, C.cajan_45316, C.cajan_45328, C.cajan_45385, C.cajan_45439, C.cajan_45508, C.cajan_45560, C.cajan_45621, C.cajan_45700, C.cajan_45702,
C.cajan_45756, C.cajan_45769, C.cajan_45818, C.cajan_45928, C.cajan_45940, C.cajan_45960, C.cajan_46048, C.cajan_46100, C.cajan_46106, C.cajan_46132, C.cajan_46188, C.cajan_46203, C.cajan_46228, C.cajan_46229, C.cajan_46285, C.cajan_46287, C.cajan_46318, C.cajan_46356, C.cajan_46446, C.cajan_46455, C.cajan_46504, C.cajan_46536, C.cajan_46587, C.cajan_46591, C.cajan_46609,
C.cajan_46612, C.cajan_46618, C.cajan_46634, C.cajan_46652, C.cajan_46692, C.cajan_46717, C.cajan_46772, C.cajan_46786, C.cajan_46809, C.cajan_46843, C.cajan_46848, C.cajan_46909, C.cajan_46912, C.cajan_46932, C.cajan_46956, C.cajan_46983, C.cajan_46984, C.cajan_47004, C.cajan_47049, C.cajan_47054, C.cajan_47113, C.cajan_47133, C.cajan_47145, C.cajan_47152, C.cajan_47163,
C.cajan_47194, C.cajan_47211, C.cajan_47257, C.cajan_47303, C.cajan_47332, C.cajan_47354, C.cajan_47360, C.cajan_47377, C.cajan_47429, C.cajan_47444, C.cajan_47509, C.cajan_47583, C.cajan_47590, C.cajan_47605, C.cajan_47644, C.cajan_47663, C.cajan_47691, C.cajan_47698, C.cajan_47721, C.cajan_47729, C.cajan_47731, C.cajan_47733, C.cajan_47746, C.cajan_47765, C.cajan_47819,
C.cajan_47847, C.cajan_47951, C.cajan_47997, C.cajan_48055, C.cajan_48093, C.cajan_48169, C.cajan_48210, C.cajan_48226, C.cajan_48287, C.cajan_48292, C.cajan_48329, C.cajan_48331, C.cajan_48383, C.cajan_48444, C.cajan_48488, C.cajan_48489, C.cajan_48519, C.cajan_48539, C.cajan_48642, C.cajan_48657, C.cajan_48680

Regulon: C.cajan_09190 targets
